AGORA2 Lachnospiraceae nov ERR1204064: Starch and sucrose metabolism
Organism: Lachnospiraceae nov ERR1204064
10 reactions and 10 genes.
Reactions are grouped by the subsystem they have in other AGORA2 strains.

1. Amylomaltase (maltotriose) (AMALT1), EC 2.4.1.25
   Maltose + maltotriose → D-glucose + Maltotetraose  (cytoplasm)
   Genes: ERR1204064.contigs.RAST.CDS.2176 or ERR1204064.contigs.RAST.CDS.3587

2. beta-glucosidase (methyl-alpha-D-glucoside) (MADGBG), EC 3.2.1.21
   H2O + alpha-Methyl-D-glucoside ⇌ D-glucose + methanol  (cytoplasm)
   Genes: ERR1204064.contigs.RAST.CDS.3011 or ERR1204064.contigs.RAST.CDS.308 or ERR1204064.contigs.RAST.CDS.1345 or ERR1204064.contigs.RAST.CDS.2203

3. beta-glucosidase (MBDGBG), EC 3.2.1.21
   H2O + beta-Methylglucoside ⇌ D-glucose + methanol  (cytoplasm)
   Genes: ERR1204064.contigs.RAST.CDS.3011 or ERR1204064.contigs.RAST.CDS.308 or ERR1204064.contigs.RAST.CDS.1345 or ERR1204064.contigs.RAST.CDS.2203

4. Amylomaltase (maltotetraose) (AMALT2), EC 2.4.1.25
   Maltose + Maltotetraose → D-glucose + maltopentaose  (cytoplasm)
   Genes: ERR1204064.contigs.RAST.CDS.2176 or ERR1204064.contigs.RAST.CDS.3587

5. Amylomaltase (maltopentaose) (AMALT3), EC 2.4.1.25
   Maltose + maltopentaose → D-glucose + Maltohexaose  (cytoplasm)
   Genes: ERR1204064.contigs.RAST.CDS.2176 or ERR1204064.contigs.RAST.CDS.3587

6. Amylomaltase (maltohexaose) (AMALT4), EC 2.4.1.25
   Maltose + Maltohexaose → D-glucose + maltoheptaose  (cytoplasm)
   Genes: ERR1204064.contigs.RAST.CDS.2176 or ERR1204064.contigs.RAST.CDS.3587

7. 1,4-beta-D-Glucan glucohydrolase (BGLA), EC 3.2.1.21
   cellobiose + H2O → 2 D-glucose  (cytoplasm)
   Genes: ERR1204064.contigs.RAST.CDS.3011 or ERR1204064.contigs.RAST.CDS.308 or ERR1204064.contigs.RAST.CDS.2203 or ERR1204064.contigs.RAST.CDS.1345

8. glycogen synthase (ADPGlc) (GLCS1), EC 2.4.1.21
   ADP alpha-D-glucoside(2-) → ADP + Glycogen + H+  (cytoplasm)
   Genes: ERR1204064.contigs.RAST.CDS.805

9. glycogen phosphorylase (GLCP)
   Glycogen + phosphate → D-Glucose 1-phosphate  (cytoplasm)
   Genes: ERR1204064.contigs.RAST.CDS.1120 or ERR1204064.contigs.RAST.CDS.136

10. Glucose-1-phosphate cytidylyltransferase (EC 2.7.7.33) (G1PCT)
   CTP + D-Glucose 1-phosphate + H+ ⇌ CDPglucose + Diphosphate  (cytoplasm)
   Genes: ERR1204064.contigs.RAST.CDS.2744